Organism: Chenopodium quinoa
Source: MapMan bin assignment (MapMan store resource 546)

Genes assigned to this bin (2):
- aur62000164-ra
- aur62039847-ra

MapMan bin: Cell division > cell cycle organisation > metaphase to anaphase transition > Anaphase-Promoting Complex/Cyclosome (APC/C)-dependent ubiquitination > E2 ubiquitin-conjugating protein
Identifier: 13.2.4.1.2
Parent bin: Cell division > cell cycle organisation > metaphase to anaphase transition > Anaphase-Promoting Complex/Cyclosome (APC/C)-dependent ubiquitination
